Organism: Anaerolinea thermophila UNI-1. Proteins placed by automatic annotation (unreviewed entries).

Sub-pathway: dUMP from dCTP (dUTP route)
Step 1 of 2: dCTP deaminase (EC 3.5.4.13). Genes: dcd (ANT_11190, E8N3Y9)
  dCTP + H2O + H(+) = dUTP + NH4(+) [RHEA:22680]

Pathway: dUMP biosynthesis (pyrimidine metabolism) in Anaerolinea thermophila UNI-1.
